# Methane metabolism - Thermococcus litoralis
KEGG pathway tlt00680
Organism: Thermococcus litoralis (Prokaryotes > Archaea > Methanobacteriota > Thermococcus)
Projected from a reference pathway through KEGG orthologs, so not all of it need apply to this organism.
Class: Metabolism > Energy metabolism

[Serine biosynthesis, glycerate-3P => serine (module M00020, complete in this genome)]
1) 3-Phospho-D-glycerate => 3-Phosphonooxypyruvate. 3-Phospho-D-glycerate + NAD+ <=> 3-Phosphonooxypyruvate + NADH + H+ (R01513, EC 1.1.1.95). Catalysed by D-3-phosphoglycerate dehydrogenase / 2-oxoglutarate reductase: OCC_08350.
2) 3-Phosphonooxypyruvate => O-Phospho-L-serine. O-Phospho-L-serine + 2-Oxoglutarate <=> 3-Phosphonooxypyruvate + L-Glutamate (R04173, EC 2.6.1.52). Catalysed by phosphoserine transaminase: OCC_11879.
3) O-Phospho-L-serine => L-Serine. O-Phospho-L-serine + H2O <=> L-Serine + Orthophosphate (R00582, EC 3.1.3.3). Catalysed by phosphoserine phosphatase: OCC_07581.

[Further reactions]
Glycine => L-Serine. 5,10-Methylenetetrahydrofolate + Glycine + H2O <=> Tetrahydrofolate + L-Serine (R00945, EC 2.1.2.1). Catalysed by glycine hydroxymethyltransferase: OCC_04650.
D-Glycerate => 2-Phospho-D-glycerate. D-Glycerate + ATP <=> 2-Phospho-D-glycerate + ADP (R08572, EC 2.7.1.165). Catalysed by glycerate 2-kinase: OCC_03432.
2-Phospho-D-glycerate <=> Phosphoenolpyruvate. 2-Phospho-D-glycerate <=> Phosphoenolpyruvate + H2O (R00658, EC 4.2.1.11). Catalysed by enolase 1/2/3: OCC_03612, eno (OCC_11115).
Phosphoenolpyruvate => Oxaloacetate. Orthophosphate + Oxaloacetate <=> H2O + Phosphoenolpyruvate + CO2 (R00345, EC 4.1.1.31). Catalysed by phosphoenolpyruvate carboxylase: OCC_02099.
Coenzyme M 7-mercaptoheptanoylthreonine-phosphate heterodisulfide => Coenzyme B + Coenzyme M. Coenzyme B + Coenzyme M + 2 Reduced ferredoxin + 2 CO2 + 2 H+ <=> Coenzyme M 7-mercaptoheptanoylthreonine-phosphate heterodisulfide + 2 Oxidized ferredoxin + 2 Formate (R11944, EC 1.8.98.6). Catalysed by formate dehydrogenase (coenzyme F420) alpha subunit: OCC_12236.
L-Tyrosine => Tyramine. L-Tyrosine <=> Tyramine + CO2 (R00736, EC 4.1.1.25). Catalysed by tyrosine decarboxylase / aspartate 1-decarboxylase: OCC_10103.
Glycerone phosphate <=> D-Fructose 1,6-bisphosphate. D-Fructose 1,6-bisphosphate <=> Glycerone phosphate + D-Glyceraldehyde 3-phosphate (R01068, EC 4.1.2.13). Catalysed by fructose 1,6-bisphosphate aldolase/phosphatase: OCC_05821; fructose-bisphosphate aldolase, class I: OCC_09591.
D-Fructose 1,6-bisphosphate => D-Fructose 6-phosphate. D-Fructose 1,6-bisphosphate + H2O <=> D-Fructose 6-phosphate + Orthophosphate (R00762, EC 3.1.3.11). Catalysed by fructose 1,6-bisphosphate aldolase/phosphatase: OCC_05821.
D-Ribulose 5-phosphate + Formaldehyde <=> D-arabino-Hex-3-ulose 6-phosphate (R05338, EC 4.1.2.43). Catalysed by 3-hexulose-6-phosphate synthase / 6-phospho-3-hexuloisomerase: OCC_09933.
D-arabino-Hex-3-ulose 6-phosphate <=> D-Fructose 6-phosphate (R05339, EC 5.3.1.27). Catalysed by 3-hexulose-6-phosphate synthase / 6-phospho-3-hexuloisomerase: OCC_09933.
L-Serine => 5,10-Methylenetetrahydromethanopterin. L-Serine + 5,6,7,8-Tetrahydromethanopterin <=> 5,10-Methylenetetrahydromethanopterin + Glycine + H2O (R09099, EC 2.1.2.1). Catalysed by glycine hydroxymethyltransferase: OCC_04650.
2-Phospho-D-glycerate <=> 3-Phospho-D-glycerate (R01518, EC 5.4.2.11, 5.4.2.12). Catalysed by 2,3-bisphosphoglycerate-dependent phosphoglycerate mutase: OCC_04777; 2,3-bisphosphoglycerate-independent phosphoglycerate mutase: OCC_11994.
Formate => CO2. Formate + NAD+ <=> H+ + CO2 + NADH (R00519, EC 1.17.1.9). Catalysed by formate dehydrogenase iron-sulfur subunit: OCC_12241.
Formate => CO2. Formate + Coenzyme F420 <=> CO2 + Reduced coenzyme F420 (R10797, EC 1.17.98.3). Catalysed by formate dehydrogenase (coenzyme F420) alpha subunit: OCC_12236.
Acetyl-CoA => Pyruvate. 2 Reduced ferredoxin + Acetyl-CoA + CO2 + 2 H+ <=> 2 Oxidized ferredoxin + Pyruvate + CoA (R01196, EC 1.2.7.1). Catalysed by pyruvate ferredoxin oxidoreductase alpha subunit: porA (OCC_07476); pyruvate ferredoxin oxidoreductase beta subunit: OCC_07471; pyruvate ferredoxin oxidoreductase delta subunit: porD (OCC_07481); 2-oxoisovalerate/pyruvate ferredoxin oxidoreductase gamma subunit: OCC_07501.
Pyruvate => Phosphoenolpyruvate. ATP + Pyruvate + H2O <=> AMP + Phosphoenolpyruvate + Orthophosphate (R00199, EC 2.7.9.2). Catalysed by pyruvate, water dikinase: OCC_09811.
D-Fructose 6-phosphate => D-Fructose 1,6-bisphosphate. ADP + D-Fructose 6-phosphate <=> AMP + D-Fructose 1,6-bisphosphate (R05805, EC 2.7.1.146). Catalysed by ADP-dependent phosphofructokinase/glucokinase: OCC_01044, OCC_09701.

[Modules complete in this genome]
Serine biosynthesis, glycerate-3P => serine (M00020)
